Organism: Colletotrichum chlorophyti. Proteins placed by automatic annotation (unreviewed entries).

Sub-pathway: L-glutamate 5-semialdehyde from L-glutamate
Step 2 of 2: glutamate-5-semialdehyde dehydrogenase (EC 1.2.1.41). Genes: CCHL11_05445 (A0A1Q8RNF7)
  L-glutamate 5-semialdehyde + phosphate + NADP(+) = L-glutamyl 5-phosphate + NADPH + H(+) [RHEA:19541]

Sub-pathway: L-glutamate 5-semialdehyde from L-ornithine
Step 1 of 1: ornithine aminotransferase (EC 2.6.1.13). Genes: CCHL11_04942 (A0A1Q8S2E5)
  a 2-oxocarboxylate + L-ornithine = L-glutamate 5-semialdehyde + an L-alpha-amino acid [RHEA:13877]

Sub-pathway: L-proline from L-glutamate 5-semialdehyde
Step 1 of 1: pyrroline-5-carboxylate reductase (EC 1.5.1.2). Genes: CCHL11_03803 (A0A1Q8RR19), CCHL11_03522 (A0A1Q8S039)
  L-proline + NADP(+) = (S)-1-pyrroline-5-carboxylate + NADPH + 2 H(+) [RHEA:14109]

Pathway: L-proline biosynthesis (amino-acid biosynthesis) in Colletotrichum chlorophyti.
